# ECM-receptor interaction - Anastrepha obliqua (West Indian fruit fly)
KEGG pathway aoq04512
Organism: Anastrepha obliqua (West Indian fruit fly) (Eukaryotes > Animals > Insects > Diptera)
Derived from the reference map by orthology, which does not show that the pathway is active here.
Only part of this genome's gene assignments is listed here.
Class: Environmental Information Processing > Signaling molecules and interaction

The extracellular matrix (ECM) consists of a complex mixture of structural and functional macromolecules and serves an important role in tissue and organ morphogenesis and in the maintenance of cell and tissue structure and function. Specific interactions between cells and the ECM are mediated by transmembrane molecules, mainly integrins and perhaps also proteoglycans, CD36, or other cell-surface-associated components. These interactions lead to a direct or indirect control of cellular activities such as adhesion, migration, differentiation, proliferation, and apoptosis. In addition, integrins function as mechanoreceptors and provide a force-transmitting physical link between the ECM and the cytoskeleton. Integrins are a family of glycosylated, heterodimeric transmembrane adhesion receptors that consist of noncovalently bound alpha- and beta-subunits.

Interactions and regulation (reference wiring, genes placed by orthology):
* LanB2 group (LanB2, LanB1, wb, LanA) activates 129237420 [SV2].
* LanB2 group activates Dg.

Genes:
* Hml (129242912): von Willebrand factor [K03900]
* 129243851: thrombospondin 2/3/4/5 [K04659]
* LanB2 (129240212): laminin, gamma 1 [K05635]
* LanB1 (129248829): laminin, beta 1 [K05636]
* wb (129247400): laminin, alpha 1/2 [K05637]
* 129244393: collagen type I alpha [K06236]
* Col4a1 (129248597): collagen alpha-1(IV) chain [K06237]
* LanA (129242332): laminin, alpha 3/5 [K06240]
* 129237420: MFS transporter, VNT family, synaptic vesicle glycoprotein 2 [K06258]
* Dg (129246213): dystroglycan 1 [K06265]
* 129242506: collagen type IX alpha [K08131]
